MapMan bin: RNA biosynthesis > transcriptional regulation > transcription factor (DPB3)
Species: Spirodela polyrhiza
Database: MapMan bin assignment (PLAZA 5.0)
Identifier: 15.5.48
Parent bin: RNA biosynthesis > transcriptional regulation

Genes assigned to this bin (2):
- Spipo16G0042700
- Spipo0G0047400
